Pathway: Phenazine biosynthesis - Streptomyces rutgersensis
KEGG pathway srug00405
Organism: Streptomyces rutgersensis (Prokaryotes > Bacteria > Actinomycetota > Streptomyces)
Derived from the reference map by orthology, which does not show that the pathway is active here.
Class: Metabolism > Biosynthesis of other secondary metabolites

Reactions
* Chorismate => 2-Amino-2-deoxyisochorismate. 2-Amino-2-deoxyisochorismate + L-Glutamate <=> Chorismate + L-Glutamine (R08956, EC 2.6.1.86). Catalysed by 2-amino-4-deoxychorismate synthase: F0345_06290.
* Chorismate => Anthranilate. Chorismate + L-Glutamine <=> Anthranilate + Pyruvate + L-Glutamate (R00986, EC 4.1.3.27). Catalysed by anthranilate synthase component I: F0345_05920.
